Purine salvage in Christensenella minuta DSM 22607

Genome GCF_003628755.1 (Clostridia); 3 of 5 orthologous groups present.

- XapA, Purine nucleoside phosphorylase (COG0005; EC 2.4.2.1): B1H56_RS03510 (WP_066518927.1, 271 aa)
  (1) a purine D-ribonucleoside + phosphate = a purine nucleobase + alpha-D-ribose 1-phosphate. (2) a purine 2'-deoxy-D-ribonucleoside + phosphate = a purine nucleobase + 2-deoxy-alpha-D-ribose 1-phosphate
- Apt, Adenine/guanine phosphoribosyltransferases (COG0503; EC 2.4.2.7): B1H56_RS04060 (WP_066518686.1, 170 aa), B1H56_RS06850 (WP_066523501.1, 264 aa)
  AMP + diphosphate = 5-phospho-alpha-D-ribose 1-diphosphate + adenine
- HptA, Hypoxanthine-guanine phosphoribosyltransferase (COG0634; EC 2.4.2.8): B1H56_RS08840 (WP_066522454.1, 182 aa)
  IMP + diphosphate = hypoxanthine + 5-phospho-alpha-D-ribose 1-diphosphate
Not found in this genome: DeoD (COG0813), Hpt1 (COG2236)
